Murein Biosynthesis in Niabella aurantiaca DSM 17617
Subsystem of EMBL GEMs Niabella aurantiaca DSM 17617, a genome-scale metabolic model of Niabella aurantiaca DSM 17617. It holds 12 reactions and 6 genes.
The model file names no subsystems; reactions are grouped by the subsystem or pathway that their identifiers have in BiGG, VMH, KEGG or MetaCyc, so a group may be only a fragment of its pathway.

1. N-Acetylneuraminate pyruvate-lyase, EC 2.5.1.56
   N-Acetyl-D-mannosamine + H2O + Phosphoenolpyruvate => N-Acetylneuraminate + Phosphate  (cytosol)

2. Murein D,D-carboxypeptidase (murein5p3p) (periplasm), EC 3.4.16.4
   H2O + Two linked disacharide pentapeptide and tripeptide murein units (uncrosslinked, middle of chain) => D-Alanine + Two linked disacharide tetrapeptide and tripeptide murein units (uncrosslinked, middle of chain)  (periplasm)
   Genes: WP_018627811.1

3. Murein polymerizing transglycosylase
   2 Undecaprenyl-diphospho-N-acetylmuramoyl-(N-acetylglucosamine)-L-ala-D-glu-meso-2,6-diaminopimeloyl-D-ala-D-ala [cytosol] => 2 H+ [cytosol] + 2 Undecaprenyl diphosphate [cytosol] + Two linked disacharide pentapeptide murein units (uncrosslinked, middle of chain) [periplasm]
   Genes: WP_018628003.1 or WP_018631244.1

4. Murein crosslinking transpeptidase 1A:(A2pm->D-ala) (periplasm)
   Two linked disacharide pentapeptide murein units (uncrosslinked, middle of chain) => D-Alanine + Two disacharide linked murein units, pentapeptide crosslinked tetrapeptide (A2pm->D-ala) (middle of chain)  (periplasm)
   Genes: WP_018630131.1 or WP_018630816.1

5. Murein D,D-carboxypeptidase (murein5px4p) (periplasm), EC 3.4.16.4
   H2O + Two disacharide linked murein units, pentapeptide crosslinked tetrapeptide (A2pm->D-ala) (middle of chain) => D-Alanine + Two disacharide linked murein units, tetrapeptide corsslinked tetrapeptide (A2pm->D-ala) (middle of chain)  (periplasm)
   Genes: WP_018627811.1

6. Murein crosslinking transpeptidase 1B:(A2pm->A2pm) (periplasm)
   Two linked disacharide pentapeptide murein units (uncrosslinked, middle of chain) => D-Alanyl-D-alanine + Two disacharide linked murein units, pentapeptide corsslinked tripeptide (A2pm->A2pm) (middle of chain)  (periplasm)
   Genes: WP_018630131.1

7. Murein L,D-carboxypeptidase (murein5px3p) (periplasm), EC 3.4.17.13
   H2O + Two disacharide linked murein units, pentapeptide corsslinked tripeptide (A2pm->A2pm) (middle of chain) => D-Alanyl-D-alanine + Two disacharide linked murein units, tripeptide crosslinked tripeptide (A2pm->A2pm) (middle of chain)  (periplasm)

8. Murein D,D-carboxypeptidase (murein5p5p) (periplasm), EC 3.4.16.4
   H2O + Two linked disacharide pentapeptide murein units (uncrosslinked, middle of chain) => D-Alanine + Two linked disacharide pentapeptide and tetrapeptide murein units (uncrosslinked, middle of chain)  (periplasm)
   Genes: WP_018627811.1

9. Murein D,D-carboxypeptidase (murein5p4p) (periplasm), EC 3.4.16.4
   H2O + Two linked disacharide pentapeptide and tetrapeptide murein units (uncrosslinked, middle of chain) => D-Alanine + Two linked disacharide tetrapeptide murein units (uncrosslinked, middle of chain)  (periplasm)
   Genes: WP_018627811.1

10. Murein polymerizing transglycosylase 2 (three linked units)
   Undecaprenyl-diphospho-N-acetylmuramoyl-(N-acetylglucosamine)-L-ala-D-glu-meso-2,6-diaminopimeloyl-D-ala-D-ala [cytosol] + Two linked disacharide pentapeptide murein units (uncrosslinked, middle of chain) [periplasm] => H+ [cytosol] + Undecaprenyl diphosphate [cytosol] + Three linked disacharide pentapeptide murein units (uncrosslinked, middle of chain) [periplasm]
   Genes: WP_018626792.1

11. Murein crosslinking transpeptidase 1A:(A2pm->D-ala) (periplasm)
   Three linked disacharide pentapeptide murein units (uncrosslinked, middle of chain) => 2 D-Alanine + Three disacharide linked murein units (pentapeptide crosslinked tetrapeptide (A2pm->D-ala) tetrapeptide corsslinked tetrapeptide (A2pm->D-ala)) (middle of chain)  (periplasm)
   Genes: WP_018630131.1 or WP_018630816.1

12. Murein D,D-carboxypeptidase (murein5px4px4p) (periplasm), EC 3.4.16.4
   H2O + Three disacharide linked murein units (pentapeptide crosslinked tetrapeptide (A2pm->D-ala) tetrapeptide corsslinked tetrapeptide (A2pm->D-ala)) (middle of chain) => D-Alanine + Three disacharide linked murein units (tetrapeptide crosslinked tetrapeptide (A2pm->D-ala) & tetrapeptide corsslinked tetrapeptide (A2pm->D-ala)) (middle of chain)  (periplasm)
   Genes: WP_018627811.1

Genes: WP_018630131.1, WP_018630816.1, WP_018627811.1, WP_018628003.1, WP_018631244.1, WP_018626792.1